Cysteine Metabolism in Sphingopyxis flava R11H
Subsystem of EMBL GEMs Sphingopyxis flava R11H, a genome-scale metabolic model of Sphingopyxis flava R11H. It holds 13 reactions and 26 genes.
The model file names no subsystems; reactions are grouped by the subsystem or pathway that their identifiers have in BiGG, VMH, KEGG or MetaCyc, so a group may be only a fragment of its pathway.

1. Alanyl aminopeptidase (cys-gly), EC 3.4.13.18
   Cys-Gly + H2O -> L-Cysteine + Glycine  (cytosol)
   Genes: WP_079636662.1 or WP_079636996.1 or WP_079637078.1 or WP_079637560.1 or WP_079638363.1

2. Cysteine synthase  Thiosulfate, EC 2.5.1.47, 2.5.1.49, 4.2.99.8
   O-Acetyl-L-serine + Reduced thioredoxin + Thiosulfate <-> Acetate + L-Cysteine + H+ + Sulfite + Oxidized thioredoxin  (cytosol)
   Genes: WP_079637337.1

3. Cysteine Desulfhydrase, EC 4.4.1.8
   L-Cysteine + H2O -> Hydrogen sulfide + Ammonium + Pyruvate  (cytosol)
   Genes: WP_079636999.1 or WP_079637551.1

4. Cysteine synthase, EC 2.5.1.65
   O-Acetyl-L-serine + Hydrogen sulfide -> Acetate + L-Cysteine + H+  (cytosol)
   Genes: WP_020819407.1 or WP_079637337.1 or WP_079638124.1 or WP_079638372.1

5. Cysteine desulfurase
   L-Cysteine -> L-Alanine + Sulfur  (cytosol)
   Genes: WP_079636662.1

6. Cysteine synthase, EC 2.5.1.47, 2.5.1.65
   O-Acetyl-L-serine + Hydrogen sulfide -> Acetate + L-Cysteine  (cytosol)
   Genes: WP_079637337.1

7. Sulfate adenyltransferase, EC 2.7.7.4
   ATP + GTP + H2O + Sulfate -> Adenosine 5'-phosphosulfate + GDP + Phosphate + Diphosphate  (cytosol)
   Genes: WP_079640006.1 or (WP_079639385.1 and WP_079640143.1) or (WP_079640143.1 and WP_079640208.1)

8. Adenylyl-sulfate kinase, EC 2.7.1.25
   Adenosine 5'-phosphosulfate + ATP -> ADP + H+ + 3'-Phosphoadenylyl sulfate  (cytosol)
   Genes: WP_079639819.1

9. Phosphoadenylyl-sulfate reductase (thioredoxin), EC 1.8.4.8
   3'-Phosphoadenylyl sulfate + Reduced thioredoxin -> 2 H+ + Adenosine 3',5'-bisphosphate + Sulfite + Oxidized thioredoxin  (cytosol)
   Genes: WP_079638297.1 or WP_079639794.1

10. 3',5'-bisphosphate nucleotidase, EC 3.1.3.7
   H2O + Adenosine 3',5'-bisphosphate -> AMP + Phosphate  (cytosol)
   Genes: WP_079637086.1 or WP_079637333.1 or WP_079640207.1

11. Phosphoadenylyl-sulfate reductase (glutaredoxin), EC 1.8.4.8
   Glutaredoxin (reduced) + 3'-Phosphoadenylyl sulfate -> Glutaredoxin (oxidized) + 2 H+ + Adenosine 3',5'-bisphosphate + Sulfite  (cytosol)
   Genes: WP_079637156.1 or WP_079639347.1

12. Serine O-acetyltransferase, EC 2.3.1.30
   Acetyl-CoA + L-Serine <-> O-Acetyl-L-serine + Coenzyme A  (cytosol)
   Genes: WP_053553680.1 or WP_079639824.1

13. O-acetyl-L-serine sulfhydrylase, EC 2.5.1.47
   O-Acetyl-L-serine + Thiosulfate -> Acetate + S-Sulfo-L-cysteine  (cytosol)
   Genes: WP_079637337.1 or WP_079637694.1